Organism: Cannabis sativa
Source: PlantRegMap
Method: promoter scan with the factor's binding motif, no further support

Genes with the motif in their promoter (475):
PK14967.1, PK17209.2, PK00189.2_2, PK27126.1, PK14381.1_3, PK29263.1, PK17209.1_2, PK21058.1_2, PK29121.1, PK16299.1_305, PK10376.1_2, PK04273.2, PK29850.1_2, PK18731.1_2, PK00189.2, PK23481.1, PK11216.1_4, PK17629.1, PK03389.7_2, PK05330.1, PK10073.5_2, PK07991.1, PK06126.1_2, PK28544.1, PK20055.1,
PK03831.1_2, PK05075.1, PK01123.1, PK27170.1_2, PK27170.1, PK20830.1_3, PK05075.3, PK22287.1, PK06604.1_2, PK02987.4_41, PK29408.1, PK24219.1_2, PK23925.1_2, PK12537.2, PK03058.3_3, PK04581.1_3, PK07996.1, PK19472.1_5, PK01574.1, PK08974.1, PK03219.2, PK11033.2_2, PK26774.1, PK14379.1_2, PK06747.1,
PK14337.1_4, PK26587.1, PK24852.1_2, PK11033.2, PK14384.7, PK29341.1_2, PK00585.2_3, PK02754.1, PK20830.1_2, PK24396.1, PK02234.1_4, PK25593.1, PK17351.1, PK04545.1_2, PK10094.3, PK14384.1_4, PK09937.1, PK26604.1_2, PK19627.1, PK08058.1_2, PK05253.1_2, PK14197.1, PK20778.1, PK11808.2_2, PK04405.3,
PK19238.1_2, PK26729.1, PK25995.1_5, PK23297.1, PK28341.1, PK04384.2, PK27617.1, PK16564.2_2, PK26695.1, PK07741.1_2, PK16084.1, PK10094.1, PK05249.2_2, PK16109.1_2, PK24109.1_2, PK21271.1_2, PK27529.1, PK07731.1_2, PK01832.1, PK03565.2, PK03888.1, PK16590.1_2, PK09757.1, PK18188.1_2, PK26639.1_2,
PK03995.1, PK00647.1, PK28544.1_2, PK11552.1, PK19723.1, PK11858.4, PK11066.1_4, PK20755.2, PK08757.1, PK15802.1_2, PK20446.1_2, PK15627.1, PK16299.1_375, PK26494.1_2, PK18731.1_3, PK17658.1_3, PK24480.1, PK06126.2, PK13971.3, PK24712.1_3, PK13743.1, PK01012.2_3, PK25863.1, PK06604.1_3, PK18606.1_3,
PK10073.39, PK16624.1_2, PK00201.2, PK24852.1, PK25303.1_12, PK02515.1_2, PK04581.1_2, PK24075.1, PK16065.1, PK06419.1_2, PK11526.2, PK11808.1_2, PK09185.1_2, PK02555.1_2, PK26090.1_2, PK24810.1, PK09880.1, PK17480.1, PK05216.1_2, PK00585.2_2, PK18699.1, PK11526.2_2, PK15073.1, PK03192.1, PK23199.1_2,
PK00362.1, PK20835.1, PK18924.1_2, PK05249.1, PK10073.10, PK12662.1_3, PK05261.4, PK06769.1, PK07461.1, PK09618.2_2, PK13793.2_2, PK03645.2_3, PK00189.1_4, PK04871.1, PK21643.1_2, PK26878.1_2, PK12621.1_4, PK01294.1_3, PK10712.29, PK09979.1_9, PK27078.1, PK23683.1, PK19271.1, PK15146.1_6, PK17376.1,
PK16531.1_3, PK25766.1, PK05483.1_2, PK17794.1_2, PK18532.2, PK25084.1, PK08277.1_3, PK28153.1_3, PK23103.1_2, PK26260.1_3, PK02524.1_3, PK19229.1_4, PK13608.1_4, PK12818.5, PK02649.1_2, PK16794.1, PK04005.1_2, PK03961.1_3, PK01051.1_4, PK24712.1, PK20434.1, PK25802.1, PK12128.1_2, PK04437.1_12, PK15073.1_2,
PK11777.1, PK21219.1_19, PK18714.1, PK18532.2_2, PK01794.1, PK14337.1_3, PK06175.2, PK09618.2_3, PK14778.2, PK10435.1, PK15704.1_2, PK14441.1, PK22887.2_2, PK17209.1, PK03596.4, PK00585.1_2, PK23773.1_3, PK26151.1_2, PK22336.1, PK06170.2_4, PK24810.1_3, PK06814.1, PK02470.1_2, PK01722.1_3, PK15287.2,
PK10377.2_2, PK23103.1, PK15604.1_2, PK00585.1_3, PK12625.1_2, PK16415.1, PK05533.8_2, PK12491.1_2, PK05896.1, PK03058.3, PK09363.1, PK14531.1, PK04785.1, PK10857.1_8, PK11019.2, PK16124.1, PK21011.1, PK17216.1, PK06358.1, PK08757.1_2, PK29699.1, PK10603.1_4, PK00820.1, PK06380.1, PK06604.1,
PK07741.1, PK21705.1, PK18010.1, PK06814.1_2, PK22094.1, PK08976.1_2, PK29505.1_2, PK00491.1, PK07397.1, PK12818.32, PK19379.1_3, PK10162.1, PK28211.1, PK12297.1, PK25925.1_3, PK07407.1, PK26494.1, PK02691.1, PK12325.1_3, PK06834.1, PK24513.1_2, PK10649.1, PK02555.1, PK29066.1, PK11526.1_4,
PK12325.1, PK14815.1, PK00861.2, PK12959.1, PK28055.1_2, PK20446.1, PK23773.1_2, PK17480.1_2, PK26009.1_4, PK09020.1_2, PK14891.1, PK03645.3, PK03995.1_2, PK28679.1_2, PK11858.1, PK21633.1, PK28755.1, PK28913.1, PK29250.1, PK05493.1, PK08087.1, PK08704.1, PK00713.3, PK01934.1, PK25038.1_2,
PK16065.1_2, PK03058.3_5, PK01721.1, PK12439.2, PK06737.2_2, PK05075.2, PK23108.1, PK04856.2, PK26151.1_3, PK18336.2_2, PK08137.1_4, PK25975.1, PK21600.1_2, PK13947.1_2, PK03976.1, PK01562.2, PK28146.1_2, PK07057.1_3, PK12491.1, PK03499.1_2, PK13608.1, PK18336.1_2, PK07784.2, PK24712.1_2, PK10850.1,
PK08277.2, PK10094.1_2, PK17506.1, PK01192.2, PK25831.1, PK22094.1_2, PK08691.1_4, PK14337.1, PK28755.1_2, PK03058.3_4, PK23015.1_2, PK03543.1_2, PK01918.1_2, PK01721.1_2, PK19229.1_6, PK18314.1, PK15073.2_2, PK00351.2_2, PK17376.1_2, PK09875.2, PK15802.1, PK05626.3_2, PK03831.1, PK08137.1_5, PK03848.2,
PK03058.3_6, PK02987.4_236, PK22032.1, PK22094.1_3, PK11552.1_2, PK04814.1_3, PK10376.1, PK27811.1_2, PK28117.1_4, PK14374.4, PK10269.1, PK16548.1, PK12791.1_4, PK17506.1_2, PK12957.1, PK16997.2, PK21550.1_2, PK03389.7, PK10094.2, PK08473.2, PK07741.1_3, PK16299.1_275, PK05278.2_2, PK13947.1_3, PK03743.1,
PK12791.2, PK15949.1_5, PK02329.1_19, PK19379.2, PK03389.2_3, PK06326.1, PK11048.1, PK18731.1, PK19046.1_4, PK20701.1, PK10162.1_2, PK17644.1_2, PK13793.2, PK05998.2, PK24977.1_2, PK03389.2, PK00351.3_2, PK08064.1_2, PK10073.9_3, PK09618.1_2, PK08394.1, PK25780.1, PK19580.1, PK09808.1, PK12113.2,
PK25658.1_2, PK07745.1, PK26090.1, PK11259.2, PK10244.1, PK16733.1, PK02234.1_3, PK12959.1_2, PK02649.1_3, PK23199.1, PK11825.1_2, PK15604.1, PK21550.1, PK03111.1, PK16240.1, PK16107.2, PK09585.1_7, PK00651.1, PK09346.1_3, PK16109.1, PK03840.1, PK19046.1_2, PK00351.1_4, PK26212.1, PK23160.1,
PK26639.1_3, PK05348.1_5, PK02524.1_2, PK10598.2, PK11825.1, PK24193.1, PK25049.1_2, PK15322.2, PK00076.1, PK09880.1_2, PK00189.1_2, PK08277.1_4, PK16953.1_2, PK04814.1, PK14337.1_2, PK20198.1, PK13288.1_2, PK26032.1, PK18188.1, PK03058.3_2, PK04797.1_2, PK23729.1_2, PK15073.2, PK13840.2, PK24810.1_4,
PK29505.1, PK02160.1, PK04411.1_2, PK17658.2_2, PK01192.2_2, PK27477.1, PK04017.1, PK21187.1, PK01824.1, PK16997.2_2, PK09534.1_2, PK05253.1, PK12264.1_5, PK04871.1_2, PK15313.1, PK18122.1, PK17209.2_2, PK15989.1, PK07833.2, PK07549.2, PK04742.2_6, PK25049.1, PK29341.1, PK14544.1_2, PK21321.1

Regulon: PK06182.1 targets
